Protein pupylation in Nocardia macrotermitis

Class: Protein modification. Proteins placed by automatic annotation (unreviewed entries).

Other members. Genes: pafA (NRB20_03170, A0A7K0CX73)
